L-tryptophan biosynthesis in Azospirillum cavernae

Class: Amino-acid biosynthesis. Proteins placed by automatic annotation (unreviewed entries).

Sub-pathway: L-tryptophan from chorismate
Step 1 of 5: anthranilate synthase (EC 4.1.3.27). Genes: D3877_19765 (A0A418VYM5), trpE (D3877_04960, A0A418W1S2)
  chorismate + L-glutamine = anthranilate + pyruvate + L-glutamate + H(+) [RHEA:21732]
Step 2 of 5: anthranilate phosphoribosyltransferase (EC 2.4.2.18). Genes: trpD (D3877_05185, A0A418W1V8)
  N-(5-phospho-beta-D-ribosyl)anthranilate + diphosphate = 5-phospho-alpha-D-ribose 1-diphosphate + anthranilate [RHEA:11768]
Step 3 of 5: phosphoribosylanthranilate isomerase (EC 5.3.1.24). Genes: trpF (D3877_00225, A0A418VZM1)
  N-(5-phospho-beta-D-ribosyl)anthranilate = 1-(2-carboxyphenylamino)-1-deoxy-D-ribulose 5-phosphate [RHEA:21540]
Step 4 of 5: indole-3-glycerol-phosphate synthase (EC 4.1.1.48). Genes: trpC (D3877_05190, A0A418W1Y3)
  1-(2-carboxyphenylamino)-1-deoxy-D-ribulose 5-phosphate + H(+) = (1S,2R)-1-C-(indol-3-yl)glycerol 3-phosphate + CO2 + H2O [RHEA:23476]
Step 5 of 5: tryptophan synthase (EC 4.2.1.20). Genes: trpA (D3877_15375, A0A418VWK3), trpB (D3877_15370, A0A418VZ19)
  (1S,2R)-1-C-(indol-3-yl)glycerol 3-phosphate + L-serine = D-glyceraldehyde 3-phosphate + L-tryptophan + H2O [RHEA:10532]
